293424.8 (emmamglass/bacterialvaginosis_interactions): Vitamin B6 metabolism
Organism: uncultured Gardnerella sp.
3 reactions and 2 genes.
The model file names no subsystems; reactions are grouped by the subsystem or pathway that their identifiers have in BiGG, VMH, KEGG or MetaCyc, so a group may be only a fragment of its pathway.
Gene identifiers with a prefix, such as gva:HMPREF0424_0214, appear to be sequence matches in KEGG and can belong to other species.

reaction | equation | compartment | EC | gene rule | PMID
rxn38275_c: PYRIDOXINE-4-DEHYDROGENASE-RXN | Pyridoxol + NADP <-> Pyridoxal + NADPH + H+ | cytosol | 1.1.1.65 | gva:HMPREF0424_0214 | -
rxn00124_c: ATP:pyridoxal 5'-phosphotransferase | ATP + Pyridoxal <-> ADP + Pyridoxal phosphate + H+ | cytosol | 2.7.1.35 | - | -
rxn03446_c: O-Phospho-4-hydroxy-L-threonine phospho-lyase (adding water) | 4-(Phosphonooxy)-threonine + H2O -> 4-Hydroxy-L-threonine + Phosphate | cytosol | 4.2.3.1 | gva:HMPREF0424_1019 | -